Pathway: Insulin signaling pathway - Sorex araneus (European shrew)
KEGG pathway sara04910
Organism: Sorex araneus (European shrew) (Eukaryotes > Animals > Mammals > Eulipotyphla)
The steps and any description are KEGG's general ones. This genome's genes are matched to them by orthology.
Class: Organismal Systems > Endocrine system

Insulin binding to its receptor results in the tyrosine phosphorylation of insulin receptor substrates (IRS) by the insulin receptor tyrosine kinase (INSR). This allows association of IRSs with the regulatory subunit of phosphoinositide 3-kinase (PI3K). PI3K activates 3-phosphoinositide-dependent protein kinase 1 (PDK1), which activates Akt, a serine kinase. Akt in turn deactivates glycogen synthase kinase 3 (GSK-3), leading to activation of glycogen synthase (GYS) and thus glycogen synthesis. Activation of Akt also results in the translocation of GLUT4 vesicles from their intracellular pool to the plasma membrane, where they allow uptake of glucose into the cell. Akt also leads to mTOR-mediated activation of protein synthesis by eIF4 and p70S6K. The translocation of GLUT4 protein is also elicited through the CAP/Cbl/TC10 pathway, once Cbl is phosphorylated by INSR. Other signal transduction proteins interact with IRS including GRB2. GRB2 is part of the cascade including SOS, RAS, RAF and MEK that leads to activation of mitogen-activated protein kinase (MAPK) and mitogenic responses in the form of gene transcription. SHC is another substrate of INSR. When tyrosine phosphorylated, SHC associates with GRB2 and can thus activate the RAS/MAPK pathway independently of IRS-1.

## Interactions and regulation (reference wiring, genes placed by orthology)
SORBS1 binds FLOT1/FLOT2.
RAPGEF1 binds CBL/CBLB.
RAPGEF1 activates RHOQ.
CRK/CRKL activates RHOQ.
TRIP10 binds RHOQ.
TRIP10 acts indirectly on SLC2A4.
SLC2A4 is linked to D-Glucose (relation type not given).
SOCS1 group (SOCS1, SOCS2, SOCS3, SOCS4) inhibits INSR by dephosphorylation.
INSR activates SH2B2, CBL/CBLB, SHC1 group (SHC1, SHC2, SHC3, SHC4) and IRS1 group (IRS1, IRS2, IRS4, 101548071 [IRS3]) by phosphorylation.
SH2B2 activates and inhibits CBL/CBLB.
IRS1 group activates GRB2 and PIK3CB group (PIK3CB, PIK3CA, PIK3CD, PIK3R3, PIK3R1, PIK3R2).
PIK3CB group activates PRKCZ/PRKCI, PDPK1/101538779 [PDPK1] and the complex of RPTOR + MTOR via Phosphatidylinositol-3,4,5-trisphosphate.
PRKCZ/PRKCI indirectly activates SLC2A4.
PRKCZ/PRKCI acts indirectly on SREBF1.
SREBF1 indirectly activates ACACA/ACACB, FASN/101539044 [FASN], PKLR and HKDC1 group (HKDC1, HK1, HK3, HK2, GCK).
PDPK1/101538779 [PDPK1] activates AKT1/AKT2/AKT3 and RPS6KB1/RPS6KB2 by phosphorylation.
PDPK1/101538779 [PDPK1] activates PRKCZ/PRKCI by phosphorylation.
AKT1/AKT2/AKT3 activates PDE3B and the complex of RPTOR + MTOR by phosphorylation.
AKT1/AKT2/AKT3 inhibits FOXO1, GSK3B, BAD and TSC2 by phosphorylation.
AKT1/AKT2/AKT3 acts indirectly on PPP1CB group (PPP1CB, PPP1CA, PPP1R3D, PPP1R3E, PPP1R3C, PPP1R3A, PPP1R3B, PPP1R3F, 101536910 [PPP1C], 101538700 [PPP1C]) and SLC2A4.
GSK3B inhibits GYS1/GYS2 by phosphorylation.
GYS1/GYS2 activates Starch.
FOXO1 dissociates from PPARGC1A.
FOXO1 induces expression of G6PC1/G6PC3/G6PC2, FBP1/101553579 [FBP] and PCK1/PCK2.
PPP1CB group inhibits PHKG1 group (PHKG1, PHKG2, CALM1, CALML3, CALML5, CALML4, CALM2, CALM3, PHKA1, PHKB, PHKA2, 101543973 [CALM]) by dephosphorylation.
PPP1CB group activates GYS1/GYS2 by dephosphorylation.
PHKG1 group activates PYGM/PYGL/PYGB by phosphorylation.
PYGM/PYGL/PYGB inhibits Starch.
PDE3B inhibits 3',5'-Cyclic AMP.
3',5'-Cyclic AMP activates PRKACB group (PRKACB, PRKACA, PRKAR2A, PRKAR1A, PRKAR2B, 101546696 [PKA], 101554719 [PKA]).
PRKACB group activates LIPE by phosphorylation.
The complex of RPTOR + MTOR activates RPS6KB1/RPS6KB2 by phosphorylation.
The complex of RPTOR + MTOR inhibits EIF4EBP1 by phosphorylation.
EIF4EBP1 inhibits EIF4E2 group (EIF4E2, EIF4E1B, EIF4E, 101543107 [EIF4E]).
RPS6KB1/RPS6KB2 activates RPS6.
GRB2 activates SOS1/SOS2.
SOS1/SOS2 activates HRAS/KRAS/NRAS.
HRAS/KRAS/NRAS activates BRAF/RAF1/ARAF.
BRAF/RAF1/ARAF activates MAP2K1/MAP2K2 by phosphorylation.
MAP2K1/MAP2K2 activates MAPK3/MAPK1/101541587 [ERK] by phosphorylation.
MAPK3/MAPK1/101541587 [ERK] activates MKNK2/MKNK1 and ELK1 by phosphorylation.
MKNK2/MKNK1 activates EIF4E2 group by phosphorylation.
SHC1 group activates GRB2.
PTPN1 inhibits INSR and IRS1 group by dephosphorylation.
INPPL1 inhibits Phosphatidylinositol-3,4,5-trisphosphate.
INPP5A inhibits Phosphatidylinositol-3,4,5-trisphosphate.
PRKAA1 group (PRKAA1, PRKAA2, PRKAB1, PRKAB2, PRKAG2, PRKAG1, PRKAG3) inhibits ACACA/ACACB by phosphorylation.
INS/101551461 [INS] activates INSR.
MAPK10/MAPK9/MAPK8 inhibits IRS1 group by phosphorylation.
IKBKB inhibits IRS1 group by phosphorylation.
PTPRF inhibits INSR and IRS1 group by dephosphorylation.
PTPRF acts indirectly on SHC1 group.
The complex of TSC2 + TSC1 inhibits RHEB.
RHEB activates the complex of RPTOR + MTOR.

## Genes
INS (101545195): insulin [K04526]
101551461: insulin [K04526]
INSR (101540495): insulin receptor [K04527; EC 2.7.10.1]
IRS1 (101542323): insulin receptor substrate 1 [K16172]
IRS2 (101552515): insulin receptor substrate 2 [K07187]
101548071: insulin receptor substrate 1-like [K17445]
IRS4 (101540547): insulin receptor substrate 4 isoform X1 [K17446]
PIK3R3 (101547106): phosphatidylinositol 3-kinase regulatory subunit gamma isoform X1 [K02649]
PIK3R1 (101541868): phosphatidylinositol 3-kinase regulatory subunit alpha isoform X1 [K02649]
PIK3R2 (101540938): phosphatidylinositol 3-kinase regulatory subunit beta [K02649]
PIK3CB (101542917): phosphatidylinositol 4,5-bisphosphate 3-kinase catalytic subunit beta isoform isoform X1 [K00922; EC 2.7.1.153]
PIK3CA (101556597): phosphatidylinositol 4,5-bisphosphate 3-kinase catalytic subunit alpha isoform [K00922; EC 2.7.1.153]
PIK3CD (101548304): phosphatidylinositol 4,5-bisphosphate 3-kinase catalytic subunit delta isoform [K00922; EC 2.7.1.153]
PDPK1 (101540891): 3-phosphoinositide-dependent protein kinase 1 [K06276; EC 2.7.11.1]
101538779: 3-phosphoinositide-dependent protein kinase 1-like [K06276; EC 2.7.11.1]
AKT1 (101543096): RAC-alpha serine/threonine-protein kinase isoform X1 [K04456; EC 2.7.11.1]
AKT2 (101559009): RAC-beta serine/threonine-protein kinase isoform X2 [K04456; EC 2.7.11.1]
AKT3 (101543371): RAC-gamma serine/threonine-protein kinase isoform X1 [K04456; EC 2.7.11.1]
GSK3B (101536841): glycogen synthase kinase-3 beta isoform X1 [K03083; EC 2.7.11.26]
GYS1 (101541824): glycogen [starch] synthase, muscle isoform X1 [K00693; EC 2.4.1.11]
GYS2 (101537735): glycogen [starch] synthase, liver [K00693; EC 2.4.1.11]
PPP1CB (101548002): serine/threonine-protein phosphatase PP1-beta catalytic subunit [K06269; EC 3.1.3.16]
101536910: serine/threonine-protein phosphatase PP1-like [K06269; EC 3.1.3.16]
101538700: serine/threonine-protein phosphatase PP1 isozyme 7-like [K06269; EC 3.1.3.16]
PPP1CA (101551866): serine/threonine-protein phosphatase PP1-alpha catalytic subunit [K06269; EC 3.1.3.16]
PPP1R3D (101548354): protein phosphatase 1 regulatory subunit 3D [K07189]
PPP1R3E (101537028): protein phosphatase 1 regulatory subunit 3E [K07189]
PPP1R3C (101546794): protein phosphatase 1 regulatory subunit 3C [K07189]
PPP1R3A (101554000): protein phosphatase 1 regulatory subunit 3A [K07189]
PPP1R3B (101538569): protein phosphatase 1 regulatory subunit 3B [K07189]
PPP1R3F (101557243): protein phosphatase 1 regulatory subunit 3F [K17453]
PHKG1 (101553368): phosphorylase b kinase gamma catalytic chain, skeletal muscle/heart isoform isoform X1 [K00871; EC 2.7.11.19]
PHKG2 (101543506): phosphorylase b kinase gamma catalytic chain, liver/testis isoform [K00871; EC 2.7.11.19]
PHKA1 (101556499): phosphorylase b kinase regulatory subunit alpha, skeletal muscle isoform [K07190]
PHKB (101553733): phosphorylase b kinase regulatory subunit beta isoform X1 [K07190]
PHKA2 (101541620): phosphorylase b kinase regulatory subunit alpha, liver isoform isoform X1 [K07190]
CALM1 (101554401): calmodulin isoform X1 [K02183]
CALML3 (101552535): calmodulin-like protein 3 [K02183]
CALML5 (101545302): calmodulin-like protein 5 [K02183]
CALML4 (101546941): calmodulin-like protein 4 [K02183]
CALM2 (101541555): calmodulin [K02183]
101543973: calmodulin-like [K02183]
CALM3 (101559307): calmodulin [K02183]
PYGM (101552224): glycogen phosphorylase, muscle form isoform X1 [K00688; EC 2.4.1.1]
PYGL (101558560): glycogen phosphorylase, liver form isoform X1 [K00688; EC 2.4.1.1]
PYGB (101551797): glycogen phosphorylase, brain form [K00688; EC 2.4.1.1]
PDE3B (101554408): cGMP-inhibited 3',5'-cyclic phosphodiesterase B isoform X1 [K13296; EC 3.1.4.17]
PRKACB (101539926): cAMP-dependent protein kinase catalytic subunit beta isoform X1 [K04345; EC 2.7.11.11]
PRKACA (101555578): cAMP-dependent protein kinase catalytic subunit alpha isoform X1 [K04345; EC 2.7.11.11]
101546696: protein kinase A [K04345; EC 2.7.11.11]
101554719: protein kinase A [K04345; EC 2.7.11.11]
PRKAR2A (101548419): cAMP-dependent protein kinase type II-alpha regulatory subunit [K04739]
PRKAR1A (101539461): cAMP-dependent protein kinase type I-alpha regulatory subunit [K04739]
PRKAR2B (101539483): cAMP-dependent protein kinase type II-beta regulatory subunit [K04739]
LIPE (101540265): hormone-sensitive lipase [K07188; EC 3.1.1.79]
PRKCZ (101557147): protein kinase C zeta type [K18952; EC 2.7.11.13]
PRKCI (101557914): LOW QUALITY PROTEIN: protein kinase C iota type [K06069; EC 2.7.11.13]
SLC2A4 (101542477): solute carrier family 2, facilitated glucose transporter member 4 isoform X2 [K07191]
FLOT1 (101543434): flotillin-1 isoform X1 [K07192]
FLOT2 (101550835): flotillin-2 [K07192]
SH2B2 (101556672): SH2B adapter protein 2 [K07193]
SORBS1 (101553810): sorbin and SH3 domain-containing protein 1 [K06086]
CBL (101548296): E3 ubiquitin-protein ligase CBL [K04707; EC 2.3.2.27]
CBLB (101546966): E3 ubiquitin-protein ligase CBL-B [K22517; EC 2.3.2.27]
CRK (101543637): adapter molecule crk isoform X1 [K04438]
CRKL (101547306): crk-like protein [K04438]
RAPGEF1 (101559332): rap guanine nucleotide exchange factor 1 [K06277]
RHOQ (101556898): rho-related GTP-binding protein RhoQ [K07194]
TRIP10 (101550460): cdc42-interacting protein 4 [K07196]
SREBF1 (101547872): sterol regulatory element-binding protein 1 [K07197]
ACACA (101550416): acetyl-CoA carboxylase 1 isoform X1 [K11262; EC 6.4.1.2, 6.3.4.14, 2.1.3.15]
ACACB (101546832): acetyl-CoA carboxylase 2 [K01946; EC 6.4.1.2, 6.3.4.14, 2.1.3.15]
FASN (101537514): fatty acid synthase [K00665; EC 2.3.1.85]
101539044: fatty acid synthase-like [K00665; EC 2.3.1.85]
PKLR (101558377): pyruvate kinase PKLR [K12406; EC 2.7.1.40]
HKDC1 (101546234): putative hexokinase HKDC1 [K00844; EC 2.7.1.1]
HK1 (101546493): hexokinase-1 [K00844; EC 2.7.1.1]
HK3 (101539958): hexokinase-3 [K00844; EC 2.7.1.1]
HK2 (101547331): hexokinase-2 [K00844; EC 2.7.1.1]
GCK (101537755): glucokinase [K12407; EC 2.7.1.2]
PRKAA1 (101542481): 5'-AMP-activated protein kinase catalytic subunit alpha-1 [K07198; EC 2.7.11.31]
PRKAA2 (101550327): 5'-AMP-activated protein kinase catalytic subunit alpha-2 [K07198; EC 2.7.11.31]
PRKAB1 (101541971): 5'-AMP-activated protein kinase subunit beta-1 [K07199]
PRKAB2 (101551786): 5'-AMP-activated protein kinase subunit beta-2 [K07199]
PRKAG2 (101537509): 5'-AMP-activated protein kinase subunit gamma-2 [K07200]
PRKAG1 (101556652): 5'-AMP-activated protein kinase subunit gamma-1 isoform X1 [K07200]
PRKAG3 (101541203): 5'-AMP-activated protein kinase subunit gamma-3 [K07200]
FOXO1 (101557018): forkhead box protein O1 [K07201]
PPARGC1A (101537912): peroxisome proliferator-activated receptor gamma coactivator 1-alpha isoform X1 [K07202]
G6PC1 (101538185): glucose-6-phosphatase [K01084; EC 3.1.3.9]
G6PC3 (101542369): glucose-6-phosphatase 3 [K01084; EC 3.1.3.9]
G6PC2 (101552141): glucose-6-phosphatase 2 isoform X1 [K01084; EC 3.1.3.9]
101553579: LOW QUALITY PROTEIN: fructose-1,6-bisphosphatase isozyme 2 [K03841; EC 3.1.3.11]
FBP1 (101557935): fructose-1,6-bisphosphatase 1 [K03841; EC 3.1.3.11]
PCK1 (101538679): phosphoenolpyruvate carboxykinase, cytosolic [GTP] [K01596; EC 4.1.1.32]
PCK2 (101544421): phosphoenolpyruvate carboxykinase [GTP], mitochondrial [K01596; EC 4.1.1.32]
MTOR (101554656): LOW QUALITY PROTEIN: serine/threonine-protein kinase mTOR [K07203; EC 2.7.11.1]
RPTOR (101546856): regulatory-associated protein of mTOR [K07204]
RPS6KB1 (101553684): ribosomal protein S6 kinase beta-1 isoform X1 [K04688; EC 2.7.11.1]
RPS6KB2 (101550456): ribosomal protein S6 kinase beta-2 [K04688; EC 2.7.11.1]
RPS6 (101537069): 40S ribosomal protein S6 [K02991]
EIF4EBP1 (101546455): eukaryotic translation initiation factor 4E-binding protein 1 [K07205]
EIF4E2 (101550771): eukaryotic translation initiation factor 4E type 2 [K03259]
EIF4E1B (101540745): eukaryotic translation initiation factor 4E type 1B [K03259]
EIF4E (101545088): eukaryotic translation initiation factor 4E [K03259]
101543107: eukaryotic translation initiation factor 4E [K03259]
TSC1 (101554144): hamartin isoform X1 [K07206]
TSC2 (101543551): tuberin isoform X1 [K07207]
RHEB (101549145): GTP-binding protein Rheb [K07208]
BAD (101549930): bcl2-associated agonist of cell death [K02158]
SHC1 (101553821): SHC-transforming protein 1 isoform X2 [K06279]
SHC2 (101550526): SHC-transforming protein 2 [K17447]
SHC3 (101550468): SHC-transforming protein 3 [K17448]
SHC4 (101537303): LOW QUALITY PROTEIN: SHC-transforming protein 4 [K17449]
GRB2 (101544020): growth factor receptor-bound protein 2 isoform X1 [K04364]
SOS1 (101550972): LOW QUALITY PROTEIN: son of sevenless homolog 1 [K03099]
SOS2 (101555769): son of sevenless homolog 2 isoform X1 [K03099]
HRAS (101546777): GTPase HRas [K02833]
KRAS (101557531): GTPase KRas isoform X1 [K07827]
NRAS (101559343): GTPase NRas [K07828]
ARAF (101554406): serine/threonine-protein kinase A-Raf [K08845; EC 2.7.11.1]
BRAF (101550676): serine/threonine-protein kinase B-raf [K04365; EC 2.7.11.1]
RAF1 (101545329): RAF proto-oncogene serine/threonine-protein kinase isoform X1 [K04366; EC 2.7.11.1]
MAP2K1 (101550720): dual specificity mitogen-activated protein kinase kinase 1 [K04368; EC 2.7.12.2]
MAP2K2 (101555057): dual specificity mitogen-activated protein kinase kinase 2 [K04369; EC 2.7.12.2]
MAPK3 (101559341): mitogen-activated protein kinase 3 isoform X1 [K04371; EC 2.7.11.24]
101541587: mitogen-activated protein kinase 1-like [K04371; EC 2.7.11.24]
MAPK1 (101545848): mitogen-activated protein kinase 1 isoform X1 [K04371; EC 2.7.11.24]
MKNK2 (101541106): MAP kinase-interacting serine/threonine-protein kinase 2 [K04372; EC 2.7.11.1]
MKNK1 (101551615): MAP kinase-interacting serine/threonine-protein kinase 1 [K04372; EC 2.7.11.1]
ELK1 (101555656): ETS domain-containing protein Elk-1 [K04375]
SOCS1 (101551995): suppressor of cytokine signaling 1 [K04694]
SOCS2 (101545288): suppressor of cytokine signaling 2 [K04695]
SOCS3 (101555243): suppressor of cytokine signaling 3 [K04696]
SOCS4 (101542642): suppressor of cytokine signaling 4 [K04697]
PTPN1 (101553726): tyrosine-protein phosphatase non-receptor type 1 [K05696; EC 3.1.3.48]
PTPRF (101539174): receptor-type tyrosine-protein phosphatase F isoform X1 [K05695; EC 3.1.3.48]
MAPK10 (101538553): mitogen-activated protein kinase 10 isoform X1 [K04440; EC 2.7.11.24]
MAPK9 (101556557): mitogen-activated protein kinase 9 isoform X1 [K04440; EC 2.7.11.24]
MAPK8 (101556063): mitogen-activated protein kinase 8 isoform X1 [K04440; EC 2.7.11.24]
IKBKB (101540472): inhibitor of nuclear factor kappa-B kinase subunit beta [K07209; EC 2.7.11.10]
INPPL1 (101542439): phosphatidylinositol 3,4,5-trisphosphate 5-phosphatase 2 [K15909; EC 3.1.3.86]
INPP5A (101544032): type I inositol 1,4,5-trisphosphate 5-phosphatase [K01106; EC 3.1.3.56]

## Compounds on the reference map, across all species
D-Glucose; Starch; 3',5'-Cyclic AMP; Phosphatidylinositol-3,4,5-trisphosphate

## Related pathways
Glycolysis / Gluconeogenesis; Fatty acid biosynthesis; Starch and sucrose metabolism; MAPK signaling pathway; Phosphatidylinositol signaling system; Apoptosis
